A KEGG organism pathway
Organism: Allofrancisella inopinata (Prokaryotes > Bacteria > other Gammaproteobacteria > Allofrancisella)
Projected from a reference pathway through KEGG orthologs, so not all of it need apply to this organism.

Reaction sequence 1
(1) Acetyl-CoA <=> Acetyl phosphate. Acetyl-CoA + Orthophosphate <=> CoA + Acetyl phosphate (R00230, EC 2.3.1.8). Catalysed by phosphate acetyltransferase: E4K63_07505.
(2) Acetyl phosphate <=> Acetate. ATP + Acetate <=> ADP + Acetyl phosphate (R00315, EC 2.7.2.1). Catalysed by acetate kinase: E4K63_07500.

The pathway described above: Taurine and hypotaurine metabolism - Allofrancisella inopinata
KEGG pathway aii00430
Class: Metabolism > Metabolism of other amino acids

Modules complete in this genome
  Phosphate acetyltransferase-acetate kinase pathway, acetyl-CoA => acetate (M00579)
